# Two-component system - Gloeobacter kilaueensis
KEGG pathway glj02020
Organism: Gloeobacter kilaueensis (Prokaryotes > Bacteria > Cyanobacteriota > Gloeobacter)
Projected from a reference pathway through KEGG orthologs, so not all of it need apply to this organism.
Class: Environmental Information Processing > Signal transduction

Interactions and regulation (reference wiring, genes placed by orthology)
- Orthophosphate is linked to phoR/GKIL_1341 [phoR] (relation type not given).
- phoR/GKIL_1341 [phoR] activates phoB and phoB1 by phosphorylation.
- phoB induces expression of phoA.
- phoB1 induces expression of phoA and phoD.
- GKIL_3845 [regX3] induces expression of phoA and pstS/GKIL_2971 [pstS]/GKIL_4159 [pstS].
- Potassium cation activates kdpD.
- kdpD activates kdpE by phosphorylation.
- kdpE induces expression of kdpA, kdpB and kdpC.
- Manganese is linked to manS (relation type not given).
- manS activates GKIL_1503 [manR]/GKIL_3777 [manR] by phosphorylation.

Genes
- phoR (GKIL_1552): histidine kinase [K07636; EC 2.7.13.3]
- GKIL_1341: multi-sensor signal transduction histidine kinase [K07636; EC 2.7.13.3]
- phoR (GKIL_4449): multi-sensor signal transduction histidine kinase [K07636; EC 2.7.13.3]
- phoB (GKIL_1127): two component transcriptional regulator, winged helix family [K07657]
- phoB1 (GKIL_1342): two component transcriptional regulator, winged helix family [K07658]
- phoA (GKIL_0248): alkaline phosphatase [K01077; EC 3.1.3.1]
- phoD (GKIL_2752): alkaline phosphatase [K01113; EC 3.1.3.1]
- phoD (GKIL_1046): alkaline phosphatase [K01113; EC 3.1.3.1]
- GKIL_3845: two component transcriptional regulator, winged helix family [K07776]
- pstS (GKIL_0262): phosphate ABC transporter periplasmic phosphate-binding protein [K02040]
- pstS (GKIL_0342): phosphate binding protein [K02040]
- pstS (GKIL_0367): phosphate binding protein [K02040]
- pstS (GKIL_1143): phosphate binding protein [K02040]
- pstS (GKIL_3690): phosphate binding protein [K02040]
- GKIL_2971: ABC-type phosphate transport system, periplasmic component [K02040]
- pstS (GKIL_0572): phosphate binding protein [K02040]
- GKIL_4159: phosphate binding protein [K02040]
- GKIL_3106: serine protease [K04771; EC 3.4.21.107]
- mdtA (GKIL_4186): RND family efflux transporter MFP subunit [K07799]
- GKIL_3527: RNA polymerase sigma factor SigF [K02405]
- kdpD (GKIL_2723): sensor protein KdpD [K07646; EC 2.7.13.3]
- kdpE (GKIL_2718): two component transcriptional regulator, winged helix family [K07667]
- kdpA (GKIL_2710): potassium-transporting ATPase subunit A [K01546]
- kdpA (GKIL_2712): potassium-transporting ATPase subunit A [K01546]
- kdpB (GKIL_2709): potassium-transporting ATPase subunit B [K01547; EC 7.2.2.6]
- kdpC (GKIL_2708): potassium-transporting ATPase subunit C [K01548]
- kdpC (GKIL_2713): potassium-transporting ATPase subunit C [K01548]
- GKIL_3885: cytochrome oxidase assembly [K02259; EC 1.17.99.9]
- dnaA (GKIL_0001): chromosomal replication initiation protein [K02313]
- manS (GKIL_4464): OmpR family manganese sensing sensor histidine kinase [K11520; EC 2.7.13.3]
- GKIL_1503: two component transcriptional regulator, winged helix family [K11521]
- GKIL_3777: two component transcriptional regulator, winged helix family [K11521]
- nblS (GKIL_4331): multi-sensor signal transduction histidine kinase [K07769; EC 2.7.13.3]
- rpaA (GKIL_4450): two component transcriptional regulator, winged helix family [K10697]
- rpaB (GKIL_2174): two-component response regulator [K11329]
- vanX (GKIL_1879): D-alanyl-D-alanine dipeptidase [K08641; EC 3.4.13.22]
- vanX (GKIL_1509): D-alanyl-D-alanine dipeptidase [K08641; EC 3.4.13.22]
- GKIL_4422: D-alanyl-D-alanine carboxypeptidase [K07260; EC 3.4.17.14]
- GKIL_3581: VanW family protein [K18346]
- sfcA (GKIL_1489): malate dehydrogenase [K00027; EC 1.1.1.38]
- desA (GKIL_2247): fatty acid desaturase [K10255; EC 1.14.19.23, 1.14.19.45]
- GKIL_3937: omega-6 fatty acid desaturase [K10255; EC 1.14.19.23, 1.14.19.45]
- glnB (GKIL_2273): nitrogen regulatory protein P-II [K04751]
- GKIL_3841: nitrogen regulatory protein P-II [K04751]
- glnB (GKIL_0581): nitrogen regulatory protein P-II [K04751]
- glnA (GKIL_1451): glutamine synthetase, type I [K01915; EC 6.3.1.2]
- GKIL_0446: general secretion pathway protein G [K02650]
- GKIL_4335: general secretion pathway protein G [K02650]
- GKIL_3045: multi-sensor signal transduction histidine kinase [K11383; EC 2.7.13.3]
- cheR (GKIL_4122): MCP methyltransferase, CheR-type [K00575; EC 2.1.1.80]
- cheR (GKIL_0318): signal transduction histidine kinase with CheB and CheR activity [K13924; EC 2.1.1.80, 3.1.1.61]
- pilG (GKIL_2734): response regulator receiver protein [K02657]
- pleD (GKIL_4458): response regulator receiver protein [K11443]
- pleD (GKIL_3732): hybrid sensory kinase in two-component regulatory system with RcsB and YojN [K11443]
- GKIL_4029: Crp/Fnr family transcriptional regulator [K10914]
- glsA (GKIL_1897): glutaminase [K01425; EC 3.5.1.2]
- GKIL_0268: polysaccharide export protein [K01991]
- wza (GKIL_3150): polysaccharide export protein [K01991]
- wza (GKIL_3465): polysaccharide export protein [K01991]
- wza (GKIL_1605): polysaccharide export protein [K01991]
- wza (GKIL_2402): polysaccharide export protein [K01991]
- GKIL_3994: polysaccharide export protein [K01991]
- GKIL_3558: protein tyrosine phosphatase [K25307; EC 3.1.3.48]
- wecB (GKIL_3871): UDP-N-acetylglucosamine 2-epimerase [K01791; EC 5.1.3.14]
